Amino sugar and nucleotide sugar metabolism - Ruminococcus champanellensis
KEGG pathway rch00520
Organism: Ruminococcus champanellensis (Prokaryotes > Bacteria > Clostridia > Ruminococcus)
Genes are placed on KEGG's reference pathway by orthology. The organism may not use every step.
Only part of this genome's gene assignments is listed here.
Class: Metabolism > Glycan biosynthesis and metabolism

UDP-MurNAc biosynthesis, Fru-6P => UDP-MurNAc (module M00995, complete in this genome):
1. D-Fructose 6-phosphate => D-Glucosamine 6-phosphate. L-Glutamine + D-Fructose 6-phosphate <=> L-Glutamate + D-Glucosamine 6-phosphate (R00768, EC 2.6.1.16). Catalysed by glutamine---fructose-6-phosphate transaminase (isomerizing): RUM_10210.
2. D-Glucosamine 6-phosphate <=> alpha-D-Glucosamine 1-phosphate. alpha-D-Glucosamine 1-phosphate <=> D-Glucosamine 6-phosphate (R02060, EC 5.4.2.10). Catalysed by phosphoglucosamine mutase: RUM_13310.
3. alpha-D-Glucosamine 1-phosphate => N-Acetyl-alpha-D-glucosamine 1-phosphate. Acetyl-CoA + alpha-D-Glucosamine 1-phosphate <=> CoA + N-Acetyl-alpha-D-glucosamine 1-phosphate (R05332, EC 2.3.1.157). Catalysed by bifunctional UDP-N-acetylglucosamine pyrophosphorylase / glucosamine-1-phosphate N-acetyltransferase: RUM_23070.
4. N-Acetyl-alpha-D-glucosamine 1-phosphate => UDP-N-acetyl-alpha-D-glucosamine. UTP + N-Acetyl-alpha-D-glucosamine 1-phosphate <=> Diphosphate + UDP-N-acetyl-alpha-D-glucosamine (R00416, EC 2.7.7.23). Catalysed by bifunctional UDP-N-acetylglucosamine pyrophosphorylase / glucosamine-1-phosphate N-acetyltransferase: RUM_23070.
5. UDP-N-acetyl-alpha-D-glucosamine => UDP-N-acetyl-3-(1-carboxyvinyl)-D-glucosamine. Phosphoenolpyruvate + UDP-N-acetyl-alpha-D-glucosamine <=> UDP-N-acetyl-3-(1-carboxyvinyl)-D-glucosamine + Orthophosphate (R00660, EC 2.5.1.7). Catalysed by UDP-N-acetylglucosamine 1-carboxyvinyltransferase: RUM_15070.
6. UDP-N-acetyl-3-(1-carboxyvinyl)-D-glucosamine => UDP-N-acetylmuramate. UDP-N-acetylmuramate + NAD+ <=> UDP-N-acetyl-3-(1-carboxyvinyl)-D-glucosamine + NADH + H+ (R03191, EC 1.3.1.98). Catalysed by UDP-N-acetylmuramate dehydrogenase: RUM_16650. Alternatively: UDP-N-acetylmuramate + NADP+ <=> UDP-N-acetyl-3-(1-carboxyvinyl)-D-glucosamine + NADPH + H+ (R03192, EC 1.3.1.98). Catalysed by UDP-N-acetylmuramate dehydrogenase: RUM_16650.

GDP-Man biosynthesis, Fru-6P => GDP-Man (module M01000, complete in this genome):
1. D-Fructose 6-phosphate <=> D-Mannose 6-phosphate. D-Mannose 6-phosphate <=> D-Fructose 6-phosphate (R00772, EC 5.3.1.8). Catalysed by mannose-6-phosphate isomerase: RUM_03200.
2. D-Mannose 6-phosphate <=> D-Mannose 1-phosphate (R01818, EC 5.4.2.8). Catalysed by mannose-1-phosphate guanylyltransferase / phosphomannomutase: RUM_07730.
3. D-Mannose 1-phosphate <=> GDP-mannose. GTP + D-Mannose 1-phosphate <=> Diphosphate + GDP-mannose (R00885, EC 2.7.7.13). Catalysed by mannose-1-phosphate guanylyltransferase: RUM_03160; mannose-1-phosphate guanylyltransferase / phosphomannomutase: RUM_07730.

UDP-GlcA/GalA biosynthesis, UDP-Glc => UDP-GlcA => UDP-GalA (module M00999, complete in this genome):
1. UDP-glucose => UDP-glucuronate. UDP-glucose + H2O + 2 NAD+ <=> UDP-glucuronate + 2 NADH + 2 H+ (R00286, EC 1.1.1.22). Catalysed by UDPglucose 6-dehydrogenase: RUM_09620.
2. UDP-glucuronate <=> UDP-D-galacturonate (R01385, EC 5.1.3.6). Catalysed by UDP-glucuronate 4-epimerase: RUM_09610.

UDP-Glc biosynthesis, Glc => UDP-Glc (module M00549, partly present):
1. alpha-D-Glucose => alpha-D-Glucose 6-phosphate. ATP + alpha-D-Glucose <=> ADP + alpha-D-Glucose 6-phosphate (R01786, EC 2.7.1.2). Catalysed by glucokinase: RUM_03190.
2. alpha-D-Glucose 6-phosphate <=> D-Glucose 1-phosphate. D-Glucose 1-phosphate <=> alpha-D-Glucose 6-phosphate (R00959, EC 5.4.2.2). Catalysed by phosphoglucomutase: RUM_00620.
3. D-Glucose 1-phosphate <=> UDP-glucose. Reaction R00289.

Further reactions:
- alpha-D-Galactose 1-phosphate <=> UDP-alpha-D-galactose. UDP-glucose + alpha-D-Galactose 1-phosphate <=> D-Glucose 1-phosphate + UDP-alpha-D-galactose (R00955, EC 2.7.7.12). Catalysed by UDPglucose--hexose-1-phosphate uridylyltransferase: RUM_06990.
- UDP-glucose <=> UDP-alpha-D-galactose (R00291, EC 5.1.3.2). Catalysed by UDP-glucose 4-epimerase: RUM_23990.
- Chitobiose => N-Acetyl-D-glucosamine + N-Acetyl-alpha-D-glucosamine 1-phosphate. Chitobiose + Orthophosphate <=> N-Acetyl-D-glucosamine + N-Acetyl-alpha-D-glucosamine 1-phosphate (R09942, EC 2.4.1.280). Catalysed by N,N'-diacetylchitobiose phosphorylase: RUM_22380.
- alpha-D-Glucose 6-phosphate <=> beta-D-Fructose 6-phosphate (R02740, EC 5.3.1.9). Catalysed by glucose-6-phosphate isomerase: RUM_04800.
- alpha-D-Glucose 6-phosphate <=> D-Fructose 6-phosphate (R13199, EC 5.3.1.9). Catalysed by glucose-6-phosphate isomerase: RUM_04800.
- D-Glucose 1-phosphate <=> ADP-glucose. ATP + D-Glucose 1-phosphate <=> Diphosphate + ADP-glucose (R00948, EC 2.7.7.27). Catalysed by glucose-1-phosphate adenylyltransferase: RUM_06300.
- D-Glucose 1-phosphate => dTDP-glucose. dTTP + D-Glucose 1-phosphate <=> Diphosphate + dTDP-glucose (R02328, EC 2.7.7.24). Catalysed by glucose-1-phosphate thymidylyltransferase: RUM_01100.
- Arabinan => L-Arabinose. Arabinan + H2O <=> Arabinan + L-Arabinose (R01762, EC 3.2.1.55). Catalysed by arabinoxylan arabinofuranohydrolase: RUM_14020.
- D-Fructose => D-Fructose 6-phosphate. ATP + D-Fructose <=> ADP + D-Fructose 6-phosphate (R00760, EC 2.7.1.4). Catalysed by fructokinase: RUM_01200.
- D-Glucose => alpha-D-Glucose 6-phosphate. Protein N(pi)-phospho-L-histidine + D-Glucose <=> Protein histidine + alpha-D-Glucose 6-phosphate (R02738, EC 2.7.1.199). Catalysed by glucose PTS system EIICBA or EIICB component: RUM_21520.

Modules complete in this genome:
- UDP-GlcNAc biosynthesis, prokaryotes, Fru-6P => UDP-GlcNAc (M00909)
- UDP-MurNAc biosynthesis, Fru-6P => UDP-MurNAc (M00995)
- UDP-GlcA/GalA biosynthesis, UDP-Glc => UDP-GlcA => UDP-GalA (M00999)
- GDP-Man biosynthesis, Fru-6P => GDP-Man (M01000)
